Organism: Glycine max
Source: MapMan bin assignment (PLAZA 5.0)

Component TAF5 (3):
- LOC100790500 (transcription initiation factor TFIID subunit 5)
- LOC100781563 (transcription initiation factor TFIID subunit 5)
- LOC100805953 (transcription initiation factor TFIID subunit 5)

Component TAF6 (4):
- LOC100803416 (transcription initiation factor TFIID subunit 6)
- LOC100799998 (transcription initiation factor TFIID subunit 6)
- LOC100783444 (transcription initiation factor TFIID subunit 6)
- LOC100788777 (transcription initiation factor TFIID subunit 6)

Component TAF9 (3):
LOC100527659, LOC100306277, LOC100816922

Component TAF10 (2):
LOC100809339 LOC100500618

Component TAF12 (4):
- Glyma.16G007032
- LOC100781682 (transcription initiation factor TFIID subunit 12)
- LOC100783017 (transcription initiation factor TFIID subunit 12b)
- LOC100787779 (transcription initiation factor TFIID subunit 12)

MapMan bin: RNA biosynthesis > RNA polymerase II-dependent transcription > transcription co-activation > TAF module shared with SAGA/TFIId complexes
Identifier: 15.3.4.1
Parent bin: RNA biosynthesis > RNA polymerase II-dependent transcription > transcription co-activation
Child terms with annotated genes: RNA biosynthesis > RNA polymerase II-dependent transcription > transcription co-activation > TAF module shared with SAGA/TFIId complexes > component TAF5 (3); RNA biosynthesis > RNA polymerase II-dependent transcription > transcription co-activation > TAF module shared with SAGA/TFIId complexes > component TAF6 (4); RNA biosynthesis > RNA polymerase II-dependent transcription > transcription co-activation > TAF module shared with SAGA/TFIId complexes > component TAF9 (3); RNA biosynthesis > RNA polymerase II-dependent transcription > transcription co-activation > TAF module shared with SAGA/TFIId complexes > component TAF10 (2); RNA biosynthesis > RNA polymerase II-dependent transcription > transcription co-activation > TAF module shared with SAGA/TFIId complexes > component TAF12 (4)
